A KEGG organism pathway
Organism: Telopea speciosissima (New South Wales waratah) (Eukaryotes > Plants > Eudicots > Protea family)
The steps and any description are KEGG's general ones. This genome's genes are matched to them by orthology.

Reactions:
  Apigenin => Luteolin. Apigenin + [Reduced NADPH---hemoprotein reductase] + Oxygen <=> Luteolin + [Oxidized NADPH---hemoprotein reductase] + H2O (R06537, EC 1.14.14.81, 1.14.14.82). Catalysed by flavonoid 3'-monooxygenase: 122654067; flavonoid 3',5'-hydroxylase: 122642056, 122669460.
  Luteolin => Chrysoeriol. S-Adenosyl-L-methionine + Luteolin <=> S-Adenosyl-L-homocysteine + Chrysoeriol (R03587, EC 2.1.1.42). Catalysed by caffeic acid 3-O-methyltransferase / acetylserotonin O-methyltransferase / flavone 3'-O-methyltransferase: 122642835, 122643491, 122643587, 122643817, 122643818, 122645703, 122646398, 122648296, 122649077, 122649107, 122657823, 122657849, 122658914, 122658915, 122660412, 122660839, 122662261, 122663263, 122663693, 122664474, 122667447, 122667449, 122667450, 122667452, 122671618.
  Kaempferol => Quercetin. Kaempferol + [Reduced NADPH---hemoprotein reductase] + Oxygen <=> Quercetin + [Oxidized NADPH---hemoprotein reductase] + H2O (R06538, EC 1.14.14.81, 1.14.14.82). Catalysed by flavonoid 3'-monooxygenase: 122654067; flavonoid 3',5'-hydroxylase: 122642056, 122669460.
  Isoquercitrin => Rutin. Isoquercitrin + UDP-L-rhamnose <=> Rutin + UDP (R04900, EC 2.4.1.159). Catalysed by flavonol-3-O-glucoside L-rhamnosyltransferase: 122651041, 122672043.
  Isoquercitrin => Quercetin 3-O-beta-D-glucosyl-(1->2)-beta-D-glucoside. Isoquercitrin + UDP-glucose <=> Quercetin 3-O-beta-D-glucosyl-(1->2)-beta-D-glucoside + UDP (R06812, EC 2.4.1.239). Catalysed by flavonol-3-O-glucoside/galactoside glucosyltransferase: 122638717, 122648588, 122648602.
  Quercetin => Myricetin. Quercetin + [Reduced NADPH---hemoprotein reductase] + Oxygen <=> Myricetin + [Oxidized NADPH---hemoprotein reductase] + H2O (R10258, EC 1.14.14.81). Catalysed by flavonoid 3',5'-hydroxylase: 122642056, 122669460.
  Myricetin => Laricitrin. Myricetin + S-Adenosyl-L-methionine <=> Laricitrin + S-Adenosyl-L-homocysteine (R06815, EC 2.1.1.267). Catalysed by flavonoid O-methyltransferase: 122647755, 122652785, 122652787, 122663698.
  Laricitrin => Syringetin. Laricitrin + S-Adenosyl-L-methionine <=> Syringetin + S-Adenosyl-L-homocysteine (R06816, EC 2.1.1.267). Catalysed by flavonoid O-methyltransferase: 122647755, 122652785, 122652787, 122663698.
  Kaempferol 3-O-glucoside => Kaempferol 3-O-beta-D-glucosyl-(1->2)-beta-D-glucoside. Kaempferol 3-O-glucoside + UDP-glucose <=> Kaempferol 3-O-beta-D-glucosyl-(1->2)-beta-D-glucoside + UDP (R06804, EC 2.4.1.239). Catalysed by flavonol-3-O-glucoside/galactoside glucosyltransferase: 122638717, 122648588, 122648602.
  Kaempferol 3-O-glucoside => Kaempferol-3-O-rutinoside. Kaempferol 3-O-glucoside + UDP-L-rhamnose <=> Kaempferol-3-O-rutinoside + UDP (R12046, EC 2.4.1.159). Catalysed by flavonol-3-O-glucoside L-rhamnosyltransferase: 122651041, 122672043.
  Kaempferol-3-O-galactoside => Kaempferol 3-O-beta-D-glucosylgalactoside. Kaempferol-3-O-galactoside + UDP-glucose <=> Kaempferol 3-O-beta-D-glucosylgalactoside + UDP (R08128, EC 2.4.1.-). Catalysed by flavonol-3-O-glucoside/galactoside glucosyltransferase: 122638717, 122648588, 122648602.

The pathway described above: Flavone and flavonol biosynthesis - Telopea speciosissima (New South Wales waratah)
KEGG pathway tss00944
Class: Metabolism > Biosynthesis of other secondary metabolites
